Ascorbate and aldarate metabolism - Bos javanicus (banteng)
KEGG pathway bjv00053
Organism: Bos javanicus (banteng) (Eukaryotes > Animals > Mammals > Artiodactyla)
Projected from a reference pathway through KEGG orthologs, so not all of it need apply to this organism.
Only part of this genome's gene assignments is listed here.
Class: Metabolism > Carbohydrate metabolism

Ascorbate biosynthesis, animals, glucose-1P => ascorbate (module M00129, partly present)
(1) D-Glucose 1-phosphate => UDP-glucose. Reaction R00289.
(2) UDP-glucose => UDP-glucuronate. UDP-glucose + H2O + 2 NAD+ <=> UDP-glucuronate + 2 NADH + 2 H+ (R00286, EC 1.1.1.22). Catalysed by UDPglucose 6-dehydrogenase: UGDH (133249466).
(3) UDP-glucuronate <=> beta-D-Glucuronoside. UDP-glucuronate + ROH <=> UDP + beta-D-Glucuronoside (R01383, EC 2.4.1.17). Catalysed by glucuronosyltransferase: 133249635.
(4) beta-D-Glucuronoside => D-Glucuronate. H2O + beta-D-Glucuronoside <=> D-Glucuronate + Alcohol (R01478, EC 3.2.1.31). Catalysed by beta-glucuronidase: GUSB (133238557); klotho: KL (133258328).
(5) D-Glucuronate <=> L-Gulonate. L-Gulonate + NADP+ <=> D-Glucuronate + NADPH + H+ (R01481, EC 1.1.1.2). Catalysed by alcohol dehydrogenase (NADP+): AKR1A1 (133245149).
(6) L-Gulonate <=> L-Gulono-1,4-lactone. L-Gulono-1,4-lactone + H2O <=> L-Gulonate (R02933, EC 3.1.1.17). Catalysed by gluconolactonase: RGN (133243245).
(7) L-Gulono-1,4-lactone => Ascorbate. L-Gulono-1,4-lactone + Oxygen <=> L-xylo-Hexulonolactone + Hydrogen peroxide (R03184, EC 1.1.3.8). Catalysed by L-gulonolactone oxidase: 133252910. Then: Ascorbate <=> L-xylo-Hexulonolactone (R00647). Non-enzymatic. Alternatively: L-Gulono-1,4-lactone + Oxygen <=> Ascorbate + Hydrogen peroxide (R10053, EC 1.1.3.8). Catalysed by L-gulonolactone oxidase: 133252910.

Further reactions
UDP-glucuronate => D-Glucuronate. UDP-glucuronate + H2O <=> UDP + D-Glucuronate (R08615, EC 2.4.1.17). Catalysed by glucuronosyltransferase: 133249635.
D-Glucuronolactone <=> D-Glucarate. D-Glucuronolactone + NAD+ + 2 H2O <=> D-Glucarate + NADH + H+ (R02957, EC 1.2.1.3). Catalysed by aldehyde dehydrogenase (NAD+): ALDH3A2 (133232145); aldehyde dehydrogenase family 9 member A1: ALDH9A1 (133237573).
2,5-Dioxopentanoate <=> 2-Oxoglutarate. 2,5-Dioxopentanoate + NADP+ + H2O <=> 2-Oxoglutarate + NADPH + H+ (R00264, EC 1.2.1.3). Catalysed by aldehyde dehydrogenase (NAD+): ALDH3A2.
